L-cysteine biosynthesis in Janibacter indicus

Class: Amino-acid biosynthesis. Proteins placed by automatic annotation (unreviewed entries).

Sub-pathway: L-cysteine from L-homocysteine and L-serine
Step 1 of 2: cystathionine beta-synthase (EC 4.2.1.22). Genes: ASJ30_12185 (A0A1L3MIB8)
  L-homocysteine + L-serine = L,L-cystathionine + H2O [RHEA:10112]

Sub-pathway: L-cysteine from L-serine
Step 1 of 2: serine O-acetyltransferase (EC 2.3.1.30). Genes: ASJ30_13865 (A0A1L3MJH6)
  L-serine + acetyl-CoA = O-acetyl-L-serine + CoA [RHEA:24560]
